Inorganic Ion Transport and Metabolism in Rhizobium tropici CIAT 899
Subsystem of EMBL GEMs Rhizobium tropici CIAT 899, a genome-scale metabolic model of Rhizobium tropici CIAT 899. It holds 48 reactions and 40 genes.
The model file names no subsystems; reactions are grouped by the subsystem or pathway that their identifiers have in BiGG, VMH, KEGG or MetaCyc, so a group may be only a fragment of its pathway.

1. Calcium (Ca+2) transport out via proton antiport (periplasm) (CA2t3pp)
   Calcium [cytosol] + H+ [periplasm] -> H+ [cytosol] + Calcium [periplasm]
   Genes: WP_041677600.1

2. Chloride transport out via proton antiport (2:1) (periplasm) (CLt3_2pp)
   H+ [cytosol] + 2 Chloride [periplasm] -> 2 Chloride [cytosol] + H+ [periplasm]
   Genes: WP_015339122.1 or WP_015340207.1

3. Cuprous Oxidase (Cu+1) (CU1Opp), EC 1.16.3
   4 Cu+ + 4 H+ + O2 -> 4 Cu2+ + 2 H2O  (periplasm)
   Genes: WP_015339407.1 or WP_015343908.1

4. Copper transport in via permease (no H+) (CU2tpp)
   Cu2+ [periplasm] -> Cu2+ [cytosol]

5. Copper (Cu+2) ABC transporter (periplasm) (CU2abcpp), EC 3.6.3.4
   ATP [cytosol] + Cu2+ [cytosol] + H2O [cytosol] -> ADP [cytosol] + H+ [cytosol] + Phosphate [cytosol] + Cu2+ [periplasm]
   Genes: WP_015341555.1 or WP_015342937.1

6. Enterochelin Esterase (ENTERES), EC 3.1.1
   Enterochelin + 3 H2O -> 3 2,3-dihydroxybenzoylserine + 3 H+  (cytosol)

7. FMNH2-dependent monooxygenase (FDMO), EC 1.14.14.5
   Reduced FMN + Isethionic acid + O2 -> FMN + Glycolaldehyde + H+ + H2O + Sulfite  (cytosol)
   Genes: WP_015340148.1

8. FMNH2-dependent monooxygenase (methanesulfonate) (FDMO2), EC 1.14.14.5
   Reduced FMN + Methanesulfonate + O2 -> Formaldehyde + FMN + H+ + H2O + Sulfite  (cytosol)
   Genes: WP_015340148.1

9. FMNH2-dependent monooxygenase (ethanesulfonate) (FDMO3)
   Ethanesulfonate + Reduced FMN + O2 -> Acetaldehyde + FMN + H+ + H2O + Sulfite  (cytosol)
   Genes: WP_015340148.1

10. FMNH2-dependent monooxygenase (butanesulfonate) (FDMO4), EC 1.14.14.5
   Butanesulfonate + Reduced FMN + O2 -> Butanal + FMN + H+ + H2O + Sulfite  (cytosol)
   Genes: WP_015340148.1

11. FMNH2-dependent monooxygenase (sulfoacetate) (FDMO6)
   Reduced FMN + O2 + Sulfoacetate -> FMN + Glyoxylate + H+ + H2O + Sulfite  (cytosol)
   Genes: WP_015340148.1

12. Fe-enterobactin transport via ABC system (periplasm) (FEENTERabcpp), EC 3.6.3.34
   ATP [cytosol] + H2O [cytosol] + Fe-enterobactin [periplasm] -> ADP [cytosol] + Fe-enterobactin [cytosol] + H+ [cytosol] + Phosphate [cytosol]

13. Enterochelin Esterase (Fe containing) (ENTERES2)
   Fe-enterobactin + 3 H2O -> 3 2,3-dihydroxybenzoylserine + Fe3+ + 3 H+  (cytosol)

14. Enterochelin transport (secretion periplasm) (FEENTERtex)
   Enterochelin [periplasm] + H+ [periplasm] -> H+ [cytosol] + Enterochelin [extracellular space]
   Genes: WP_015339472.1

15. Mercury (Hg+2) ABC transporter (periplasm) (HG2abcpp)
   ATP [cytosol] + H2O [cytosol] + Hg2+ [cytosol] -> ADP [cytosol] + H+ [cytosol] + Phosphate [cytosol] + Hg2+ [periplasm]
   Genes: WP_015342937.1

16. Mercury (Hg+2) transport out via proton antiport (periplasm) (HG2t3pp)
   Hg2+ [cytosol] + H+ [periplasm] -> H+ [cytosol] + Hg2+ [periplasm]
   Genes: WP_015340659.1

17. Magnesium (+2) transport in via diffusion (MG2tpp)
   Magnesium [periplasm] -> Magnesium [cytosol]
   Genes: WP_015338966.1

18. Magnesium (Mg+2) ABC transporter (ubtake, periplasm) (MG2uabcpp), EC 3.6.3.2
   ATP [cytosol] + H2O [cytosol] + Magnesium [periplasm] -> ADP [cytosol] + H+ [cytosol] + Magnesium [cytosol] + Phosphate [cytosol]
   Genes: WP_015339250.1 or WP_015343789.1

19. Manganese (Mn+2) transport out via proton antiport (periplasm) (MN2t3pp)
   Mn2+ [cytosol] + H+ [periplasm] -> H+ [cytosol] + Mn2+ [periplasm]
   Genes: WP_015339188.1 or WP_015340659.1

20. Molybdate transport via ABC system (periplasm) (MOBDabcpp), EC 3.6.3.29
   ATP [cytosol] + H2O [cytosol] + Molybdate [periplasm] -> ADP [cytosol] + H+ [cytosol] + Molybdate [cytosol] + Phosphate [cytosol]
   Genes: (WP_015341726.1 and WP_015341728.1 and WP_041678026.1) or (WP_015342834.1 and WP_015342835.1 and WP_015342836.1 and WP_015342837.1)

21. Sodium transport out via proton antiport (cytoplasm to periplasm) (NAt3pp)
   Sodium [cytosol] + H+ [periplasm] -> H+ [cytosol] + Sodium [periplasm]
   Genes: WP_015341021.1 or WP_015341659.1 or WP_015343487.1 or WP_041677600.1

22. Ammonia reversible transport (periplasm) (NH4tpp)
   Ammonium [periplasm] <-> Ammonium [cytosol]
   Genes: WP_015341498.1 (can also be spontaneous)

23. O2 transport via diffusion (periplasm) (O2tpp)
   O2 [periplasm] <-> O2 [cytosol]
   Genes: none (spontaneous)

24. Phosphate reversible transport via symport (periplasm) (PIt2rpp)
   H+ [periplasm] + Phosphate [periplasm] <-> H+ [cytosol] + Phosphate [cytosol]
   Genes: WP_015338330.1 or WP_015343872.1

25. Phosphate transport via ABC system (uptake, periplasm) (PIuabcpp), EC 3.6.3.27
   ATP [cytosol] + H2O [cytosol] + Phosphate [periplasm] -> ADP [cytosol] + H+ [cytosol] + 2 Phosphate [cytosol]
   Genes: WP_015339472.1 and WP_015339474.1 and WP_041677344.1 and WP_081598367.1

26. Salmochelin S4 Fe III transport via ABC system periplasm (SALCHS4FEabcpp)
   ATP [cytosol] + H2O [cytosol] + Salmochelin-S4-Fe-III [periplasm] -> ADP [cytosol] + H+ [cytosol] + Phosphate [cytosol] + Salmochelin-S4-Fe-III [cytosol]

27. Salmochelin S4 Fe III reduction Fe III unloading (SALCHS4FER2)
   Reduced FMN + 2 Salmochelin-S4-Fe-III -> 2 Fe2+ + FMN + 2 H+ + 2 Salmochelin-S4  (cytosol)

28. Iron (Fe+2) transport out via proton antiport (periplasm) (FE2t3pp)
   Fe2+ [cytosol] + H+ [periplasm] -> H+ [cytosol] + Fe2+ [periplasm]
   Genes: WP_015340659.1

29. Iron (II) transport via ABC system (periplasm) (FE2abcpp)
   ATP [cytosol] + H2O [cytosol] + Fe2+ [periplasm] -> ADP [cytosol] + Fe2+ [cytosol] + H+ [cytosol] + Phosphate [cytosol]
   Genes: WP_015339871.1

30. Ferroxidase (FEROpp), EC 1.16.3.1
   4 Fe2+ + 4 H+ + O2 -> 4 Fe3+ + 2 H2O  (periplasm)
   Genes: WP_015339407.1 or WP_015343908.1

31. Salmochelin S4 transport secretion periplasm (SALCHS4tex)
   H+ [periplasm] + Salmochelin-S4 [periplasm] -> H+ [cytosol] + Salmochelin-S4 [extracellular space]

32. Sulfate transport via ABC system (periplasm) (SULabcpp), EC 3.6.3.25
   ATP [cytosol] + H2O [cytosol] + Sulfate [periplasm] -> ADP [cytosol] + H+ [cytosol] + Phosphate [cytosol] + Sulfate [cytosol]
   Genes: (WP_015341726.1 and WP_015341728.1 and WP_041678026.1) or (WP_015342834.1 and WP_015342835.1 and WP_015342836.1 and WP_015342837.1)

33. Thiosulfate transport via ABC system (periplasm) (TSULabcpp), EC 3.6.3.25
   ATP [cytosol] + H2O [cytosol] + Thiosulfate [periplasm] -> ADP [cytosol] + H+ [cytosol] + Phosphate [cytosol] + Thiosulfate [cytosol]
   Genes: WP_015342834.1 and WP_015342835.1 and WP_015342836.1 and WP_015342837.1

34. Cadmium (Cd+2) ABC transporter (periplasm) (CD2abcpp), EC 3.6.3.46
   ATP [cytosol] + Cadmium [cytosol] + H2O [cytosol] -> ADP [cytosol] + H+ [cytosol] + Phosphate [cytosol] + Cadmium [periplasm]
   Genes: WP_015342937.1

35. Cadmium (+2) transport in via permease (no H+) (CD2tpp)
   Cadmium [periplasm] -> Cadmium [cytosol]

36. Cadmium (Cd+2) transport out via proton antiport (periplasm) (CD2t3pp)
   Cadmium [cytosol] + H+ [periplasm] -> H+ [cytosol] + Cadmium [periplasm]
   Genes: WP_015339188.1 or WP_015340659.1

37. Cobalt (Co+2) ABC transporter (periplasm) (COBALT2abcpp)
   ATP [cytosol] + Co2+ [cytosol] + H2O [cytosol] -> ADP [cytosol] + H+ [cytosol] + Phosphate [cytosol] + Co2+ [periplasm]
   Genes: WP_015342937.1

38. Cobalt transport in via permease (no H+) (COBALT2tpp)
   Co2+ [periplasm] -> Co2+ [cytosol]
   Genes: WP_015338966.1

39. Cobalt (Co+2) transport out via proton antiport (periplasm) (COBALT2t3pp)
   Co2+ [cytosol] + H+ [periplasm] -> H+ [cytosol] + Co2+ [periplasm]
   Genes: WP_015339188.1 or WP_015340659.1

40. Potassium ABC transporter (periplasm) (Kabcpp), EC 3.6.3.12
   ATP [cytosol] + H2O [cytosol] + Potassium [periplasm] -> ADP [cytosol] + H+ [cytosol] + Potassium [cytosol] + Phosphate [cytosol]
   Genes: WP_015342828.1 and WP_015342829.1 and WP_015342830.1

41. Potassium transport out via proton antiport (periplasm) (Kt3pp)
   Potassium [cytosol] + H+ [periplasm] -> H+ [cytosol] + Potassium [periplasm]
   Genes: WP_015338947.1 or WP_015341659.1 or WP_015342650.1 or WP_041677600.1

42. Potassium transport in via proton symport (periplasm) (Kt2pp)
   H+ [periplasm] + Potassium [periplasm] -> H+ [cytosol] + Potassium [cytosol]
   Genes: WP_041677241.1

43. Nickle (Ni+2) ABC transporter (periplasm) (NI2abcpp), EC 3.6.3.24
   ATP [cytosol] + H2O [cytosol] + Nickel [cytosol] -> ADP [cytosol] + H+ [cytosol] + Phosphate [cytosol] + Nickel [periplasm]
   Genes: WP_015342937.1

44. Nickel (+2) transport in via permease (no H+) (NI2tpp)
   Nickel [periplasm] -> Nickel [cytosol]
   Genes: WP_015338966.1

45. Nickle (Ni+2) transport out via proton antiport (periplasm) (NI2t3pp)
   Nickel [cytosol] + H+ [periplasm] -> H+ [cytosol] + Nickel [periplasm]
   Genes: WP_015339188.1 or WP_015340659.1

46. Zinc (Zn+2) ABC transporter, efflux (periplasm) (ZN2abcpp), EC 3.6.3.5
   ATP [cytosol] + H2O [cytosol] + Zinc [cytosol] -> ADP [cytosol] + H+ [cytosol] + Phosphate [cytosol] + Zinc [periplasm]
   Genes: WP_015342937.1

47. Zinc (Zn+2) transport via ABC system (periplasm) (ZNabcpp), EC 3.6.3.5
   ATP [cytosol] + H2O [cytosol] + Zinc [periplasm] -> ADP [cytosol] + H+ [cytosol] + Phosphate [cytosol] + Zinc [cytosol]
   Genes: WP_015340181.1 and WP_015340183.1 and WP_081598377.1

48. Zinc (Zn+2) transport out via proton antiport (periplasm) (ZN2t3pp)
   Zinc [cytosol] + H+ [periplasm] -> H+ [cytosol] + Zinc [periplasm]
   Genes: WP_015339188.1 or WP_015340659.1

Genes: WP_041677600.1, WP_015342937.1, WP_015339188.1, WP_015340659.1, WP_015339122.1, WP_015340207.1, WP_015338966.1, WP_015339407.1, WP_015343908.1, WP_015341555.1, WP_015340148.1, WP_015339871.1, WP_015339472.1, WP_015342828.1, WP_015342829.1, WP_015342830.1, WP_041677241.1, WP_015338947.1, WP_015341659.1, WP_015342650.1, WP_015339250.1, WP_015343789.1, WP_015341726.1, WP_015341728.1, WP_041678026.1, WP_015342834.1, WP_015342835.1, WP_015342836.1, WP_015342837.1, WP_015341021.1, WP_015343487.1, WP_015341498.1, WP_015338330.1, WP_015343872.1, WP_015339474.1, WP_041677344.1, WP_081598367.1, WP_015340181.1, WP_015340183.1, WP_081598377.1